TRNA-queuosine biosynthesis in Cellulophaga fucicola

Class: tRNA modification. Proteins placed by automatic annotation (unreviewed entries).

Member: tRNA-guanosine(34) preQ1 transglycosylase (EC 2.4.2.29). Genes: tgt (SAMN05660313_03198, A0A1K1R1S0)
  7-aminomethyl-7-carbaguanine + guanosine(34) in tRNA = 7-aminomethyl-7-carbaguanosine(34) in tRNA + guanine [RHEA:24104]
Member: S-adenosylmethionine:tRNA ribosyltransferase-isomerase (EC 2.4.99.17). Genes: queA (SAMN05660313_01694, A0A1K1P8C3)
  7-aminomethyl-7-carbaguanosine(34) in tRNA + S-adenosyl-L-methionine = epoxyqueuosine(34) in tRNA + adenine + L-methionine + 2 H(+) [RHEA:32155]
Member: epoxyqueuosine reductase (EC 1.17.99.6). Genes: queG (SAMN05660313_01826, A0A1K1PDW4)
  epoxyqueuosine(34) in tRNA + AH2 = queuosine(34) in tRNA + A + H2O [RHEA:32159]
